# Hormone signaling - Galeopterus variegatus (Sunda flying lemur)
KEGG pathway gvr04081
Organism: Galeopterus variegatus (Sunda flying lemur) (Eukaryotes > Animals > Mammals > Dermoptera)
Derived from the reference map by orthology, which does not show that the pathway is active here.
Class: Environmental Information Processing > Signaling molecules and interaction

## Interactions and regulation (reference wiring, genes placed by orthology)
- TRH activates TRHR/103604759 [TRHR].
- TRHR/103604759 [TRHR] activates GNAQ group (GNAQ, GNA15, GNB1, GNB2, GNB3, GNB4, GNB5, GNG3, GNG8, GNG11, GNG13, GNGT1, 103604359 [GNA11], 103582357 [GNA14]).
- GNAQ group activates PLCB3 group (PLCB3, PLCB1, PLCB4, 103588545 [PLCB], 103591300 [PLCB]).
- NPPA activates NPR1 and NPR3.
- NPR1 activates 3',5'-Cyclic GMP.
- 3',5'-Cyclic GMP activates PRKG2.
- NPR3 activates GNAI3 group (GNAI3, GNAI1, GNAI2, GNAO1, GNB1, GNB2, GNB3, GNB4, GNB5, GNG3, GNG8, GNG11, GNG13, GNGT1).
- GNAI3 group inhibits ADCY1 group (ADCY1, ADCY2, ADCY3, ADCY4, ADCY5, ADCY6, ADCY7, ADCY8, ADCY9, 103583204 [ADCY7]).
- ADCY1 group activates 3',5'-Cyclic AMP.
- 3',5'-Cyclic AMP activates PRKACA/PRKACB.
- Urodilatin activates NPR3 and NPR1.
- GHRH activates GHRHR.
- GHRHR activates GNAS group (GNAS, GNB1, GNB2, GNB3, GNB4, GNB5, GNG3, GNG8, GNG11, GNG13, GNGT1, 103608866 [GNAS]).
- GNAS group activates ADCY1 group.
- SST activates SSTR1 group (SSTR1, SSTR2, SSTR3, SSTR4, SSTR5).
- SSTR1 group activates GNAI3 group.
- CRH group (CRH, UCN, UCN2, UCN3) activates CRHR2/103601001 [CRHR1]/103601002 [CRHR1].
- CRHR2/103601001 [CRHR1]/103601002 [CRHR1] activates GNAQ group, GNAI3 group and GNAS group.
- NPPB activates NPR1 and NPR3.
- NPPC activates NPR2 and NPR3.
- NPR2 activates 3',5'-Cyclic GMP.
- L-Noradrenaline/L-Adrenaline activates ADRA1A/ADRA1B/ADRA1D, ADRA2A/ADRA2B and ADRB1/ADRB2.
- ADRB1/ADRB2 activates GNAS group and GNAI3 group.
- ADRA2A/ADRA2B activates GNAI3 group.
- ADRA1A/ADRA1B/ADRA1D activates GNAQ group.
- HCRT activates HCRTR1/HCRTR2.
- HCRTR1/HCRTR2 activates GNAQ group and GNAS group.
- PRLHR activates GNAQ group and GNAI3 group.
- AGT activates AGTR1 and AGTR2.
- AGTR2 activates GNAI3 group.
- GNAI3 group activates NOS1.
- AGTR1 activates GNAQ group.
- HAMP inhibits SLC40A1/103585930 [SLC40A1].
- Dopamine activates DRD1/DRD5, DRD2/DRD3 and the complex of DRD1 + DRD2.
- DRD2/DRD3 activates GNAI3 group.
- DRD1/DRD5 activates GNAS group.
- DRD1 activates GNAQ group.
- DRD1 binds DRD2.
- PMCH activates MCHR1/MCHR2.
- MCHR1/MCHR2 activates GNAQ group and GNAI3 group.
- OXT activates OXTR.
- OXTR activates GNAQ group.
- AVPR1A/AVPR1B activates GNAS group.
- AVPR2 activates GNAQ group.
- IGF1/IGF2 activates IGF1R.
- IGF1R activates IRS1/IRS2/IRS4.
- IRS1/IRS2/IRS4 activates PIK3CD group (PIK3CD, PIK3CA, PIK3CB, PIK3R3, PIK3R2, PIK3R1).
- GCG activates GCGR.
- GCGR activates GNAS group and GNAQ group.
- 103604564 [INSR] activates IRS1/IRS2/IRS4.
- PDYN activates OPRD1/OPRK1/OPRL1.
- OPRD1/OPRK1/OPRL1 activates GNAQ group and GNAI3 group.
- TSHB/CGA activates TSHR.
- TSHR activates GNAS group and GNAQ group.
- GH1 activates GHR.
- GHR activates JAK2.
- JAK2 activates STAT5A/103595352 [STAT5B].
- beta-Endorphin activates OPRD1/OPRK1/OPRL1.
- IAPP activates CALCR group (CALCR, RAMP2, RAMP3, 103583707 [RAMP3]).
- CALCR group activates GNAS group.
- EPO activates EPOR.
- EPOR activates JAK2.
- GHRL activates GHSR.
- GHSR activates GNAS group and GNAQ group.
- FSHB/CGA/103593034 [FSHB] activates FSHR.
- FSHR activates GNAS group.
- 3',5'-Cyclic AMP activates 103595451 [RAPGEF3]/103586837 [RAPGEF4].
- CGA activates LHCGR.
- LHCGR activates GNAS group and GNAQ group.
- alpha-Melanotropin/beta-Melanotropin/gamma-Melanotropin activates MC2R/MC3R/MC4R.
- MC2R/MC3R/MC4R activates GNAS group, GNAI3 group and GNAQ group.
- Corticotropin activates MC2R/MC3R/MC4R.
- GAST activates CCKBR.
- CCKBR activates GNAQ group and GNA12 group (GNA12, GNA13, GNB1, GNB2, GNB3, GNB4, GNB5, GNG3, GNG8, GNG11, GNG13, GNGT1).
- GNA12 group activates RHOA.
- GUCA2B/GUCA2A activates GUCY2C.
- GUCY2C activates 3',5'-Cyclic GMP.
- CCK activates CCKAR/CCKBR.
- CCKAR/CCKBR activates GNAQ group and GNA12 group.
- GIP activates GIPR.
- GIPR activates GNAS group.
- PRL activates PRLR.
- PRLR activates JAK2.
- JAK2 activates STAT5A/103595356 [STAT3]/103595352 [STAT5B].
- Triiodothyronine activates THRB.
- VIP/103583138 [VIP] activates VIPR1/VIPR2.
- VIPR1/VIPR2 activates GNAS group, GNAI3 group and GNAQ group.
- Glucagon-like peptide 1 activates GLP1R.
- GLP1R activates GNAS group and GNAQ group.
- CALCA/103592322 [CALC] activates CALCR.
- CALCR activates GNAS group, GNAI3 group and GNAQ group.
- Triiodothyronine activates ITGAV/ITGB3/103606818 [ITGAV].
- ITGAV/ITGB3/103606818 [ITGAV] activates PLCB3 group and SRC.
- Thyroxine activates ITGAV/ITGB3/103606818 [ITGAV].
- Calcitonin gene-related peptide 1/Calcitonin gene-related peptide 2 activates CALCR.
- MLN activates MLNR.
- AMH activates AMHR2.
- AMHR2 activates SMAD1/SMAD5/SMAD9.
- AMHR2 binds ACVR1/BMPR1A/BMPR1B.
- SMAD1/SMAD5/SMAD9 activates SMAD4.
- Estradiol-17beta activates ESR2 and GPER1.
- GPER1 activates GNAS group.
- ESR2 activates SRC.
- SRC activates PIK3CD group.
- PTH activates PTH1R.
- PTH1R activates GNAQ group and GNAS group.
- PTHLH activates PTH1R.
- ADIPOQ activates ADIPOR2/ADIPOR1.
- ADIPOR2/ADIPOR1 activates APPL1.
- APPL1 activates STK11.
- LEP activates LEPR.
- LEPR activates JAK2.
- THPO activates MPL/103583883 [TPOR].
- MPL/103583883 [TPOR] activates JAK2.

## Genes
- PIK3CD (103586572): phosphatidylinositol 4,5-bisphosphate 3-kinase catalytic subunit delta isoform isoform X1 [K00922; EC 2.7.1.153]
- PIK3CA (103586784): phosphatidylinositol 4,5-bisphosphate 3-kinase catalytic subunit alpha isoform [K00922; EC 2.7.1.153]
- PIK3CB (103587883): phosphatidylinositol 4,5-bisphosphate 3-kinase catalytic subunit beta isoform [K00922; EC 2.7.1.153]
- DIO1 (103597970): type I iodothyronine deiodinase [K01562; EC 1.21.99.4]
- PIK3R3 (103585463): LOW QUALITY PROTEIN: phosphatidylinositol 3-kinase regulatory subunit gamma [K02649]
- PIK3R2 (103593683): phosphatidylinositol 3-kinase regulatory subunit beta [K02649]
- PIK3R1 (103608454): phosphatidylinositol 3-kinase regulatory subunit alpha isoform X1 [K02649]
- ADRA1A (103584608): alpha-1A adrenergic receptor [K04135]
- ADRA1B (103602759): alpha-1B adrenergic receptor [K04136]
- ADRA1D (103604920): alpha-1D adrenergic receptor [K04137]
- ADRA2A (103587673): alpha-2A adrenergic receptor [K04138]
- ADRA2B (103605026): alpha-2B adrenergic receptor isoform X1 [K04139]
- ADRB1 (103589135): beta-1 adrenergic receptor [K04141]
- ADRB2 (103603414): beta-2 adrenergic receptor [K04142]
- DRD1 (103593468): D(1A) dopamine receptor [K04144]
- DRD2 (103606886): D(2) dopamine receptor isoform X1 [K04145]
- DRD3 (103596516): D(3) dopamine receptor isoform X1 [K04146]
- AGTR1 (103597449): type-1 angiotensin II receptor [K04166]
- AGTR2 (103591963): type-2 angiotensin II receptor [K04167]
- CCKAR (103589633): cholecystokinin receptor type A [K04194]
- CCKBR (103591277): gastrin/cholecystokinin type B receptor isoform X1 [K04195]
- MC2R (103581383): adrenocorticotropic hormone receptor [K04200]
- MC3R (103606699): melanocortin receptor 3 [K04201]
- MC4R (103606721): melanocortin receptor 4 [K04202]
- OPRD1 (103587238): delta-type opioid receptor [K04213]
- OPRK1 (103598917): kappa-type opioid receptor isoform X1 [K04214]
- OPRL1 (103603519): nociceptin receptor [K04216]
- SSTR1 (103595597): somatostatin receptor type 1 [K04217]
- SSTR2 (103593142): somatostatin receptor type 2 [K04218]
- SSTR3 (103606388): somatostatin receptor type 3 [K04219]
- SSTR4 (103603311): LOW QUALITY PROTEIN: somatostatin receptor type 4 [K04220]
- SSTR5 (103588770): somatostatin receptor type 5 [K04221]
- AVPR1A (103595423): vasopressin V1a receptor [K04226]
- AVPR1B (103590774): vasopressin V1b receptor [K04227]
- AVPR2 (103595088): vasopressin V2 receptor isoform X1 [K04228]
- OXTR (103610799): oxytocin receptor [K04229]
- HCRTR1 (103597590): orexin receptor type 1 isoform X1 [K04238]
- HCRTR2 (103597144): orexin receptor type 2 [K04239]
- GPER1 (103582682): G-protein coupled estrogen receptor 1 [K04246]
- FSHR (103599949): follicle-stimulating hormone receptor isoform X1 [K04247]
- LHCGR (103598691): lutropin-choriogonadotropic hormone receptor [K04248]
- TSHR (103607006): thyrotropin receptor [K04249]
- 103604759: LOW QUALITY PROTEIN: thyrotropin-releasing hormone receptor-like [K04282]
- TRHR (103609284): thyrotropin-releasing hormone receptor [K04282]
- GHSR (103585788): growth hormone secretagogue receptor type 1 [K04284]
- PRLHR (103596086): prolactin-releasing peptide receptor [K04314]
- MCHR1 (103585659): melanin-concentrating hormone receptor 1 isoform X1 [K04320]
- PRKACA (103585135): cAMP-dependent protein kinase catalytic subunit alpha isoform X1 [K04345; EC 2.7.11.11]
- PRKACB (103589593): cAMP-dependent protein kinase catalytic subunit beta isoform X1 [K04345; EC 2.7.11.11]
- GNA12 (103585712): guanine nucleotide-binding protein subunit alpha-12 [K04346]
- 103586837: Rap guanine nucleotide exchange factor 4 [K04351]
- JAK2 (103594579): tyrosine-protein kinase JAK2 [K04447; EC 2.7.10.2]
- SMAD4 (103600109): mothers against decapentaplegic homolog 4 isoform X1 [K04501]
- RHOA (103584948): transforming protein RhoA [K04513]
- 103604564: insulin receptor [K04527; EC 2.7.10.1]
- GNAO1 (103590972): guanine nucleotide-binding protein G(o) subunit alpha isoform X1 [K04534]
- GNB1 (103599715): guanine nucleotide-binding protein G(I)/G(S)/G(T) subunit beta-1 [K04536]
- GNB2 (103596930): guanine nucleotide-binding protein G(I)/G(S)/G(T) subunit beta-2 [K04537]
- GNB4 (103586779): guanine nucleotide-binding protein subunit beta-4 [K04538]
- GNB5 (103601724): guanine nucleotide-binding protein subunit beta-5 [K04539]
- GNG3 (103591088): guanine nucleotide-binding protein G(I)/G(S)/G(O) subunit gamma-3 [K04540]
- GNG8 (103592984): guanine nucleotide-binding protein G(I)/G(S)/G(O) subunit gamma-8 isoform X1 [K04544]
- GNG11 (103589599): guanine nucleotide-binding protein G(I)/G(S)/G(O) subunit gamma-11 [K04546]
- GNG13 (103588774): guanine nucleotide-binding protein G(I)/G(S)/G(O) subunit gamma-13 [K04547]
- GNGT1 (103589588): guanine nucleotide-binding protein G(T) subunit gamma-T1 isoform X1 [K04548]
- CALCR (103589569): calcitonin receptor [K04576]
- 103601001: corticotropin-releasing factor receptor 1 isoform X1 [K04578]
- 103601002: corticotropin-releasing factor receptor 1-like [K04578]
- CRHR2 (103581201): corticotropin-releasing factor receptor 2 isoform X1 [K04579]
- GIPR (103595249): gastric inhibitory polypeptide receptor isoform X1 [K04580]
- GLP1R (103606729): glucagon-like peptide 1 receptor [K04581]
- GCGR (103593335): glucagon receptor [K04583]
- GHRHR (103604588): growth hormone-releasing hormone receptor [K04584]
- PTH1R (103591234): parathyroid hormone/parathyroid hormone-related peptide receptor isoform X1 [K04585]
- VIPR1 (103588214): vasoactive intestinal polypeptide receptor 1 isoform X1 [K04589]
- VIPR2 (103608797): vasoactive intestinal polypeptide receptor 2 [K04590]
- GNAI3 (103585560): guanine nucleotide-binding protein G(k) subunit alpha [K04630]
- GNAI1 (103588331): guanine nucleotide-binding protein G(i) subunit alpha-1 [K04630]
- GNAI2 (103593713): guanine nucleotide-binding protein G(i) subunit alpha-2 isoform X1 [K04630]
- GNAS (103608810): guanine nucleotide-binding protein G(s) subunit alpha isoforms XLas isoform X1 [K04632]
- 103608866: neuroendocrine secretory protein 55 [K04632]
- GNAQ (103587098): guanine nucleotide-binding protein G(q) subunit alpha [K04634]
- 103604359: guanine nucleotide-binding protein subunit alpha-11 [K04635]
- 103582357: guanine nucleotide-binding protein subunit alpha-14 [K04636]
- GNA15 (103608779): guanine nucleotide-binding protein subunit alpha-15 [K04637]
- GNA13 (103587812): guanine nucleotide-binding protein subunit alpha-13 [K04639]
- AMH (103601168): muellerian-inhibiting factor [K04665]
- AMHR2 (103592822): anti-Muellerian hormone type-2 receptor isoform X1 [K04672; EC 2.7.11.30]
- BMPR1A (103588593): bone morphogenetic protein receptor type-1A [K04673; EC 2.7.11.30]
- ACVR1 (103601552): activin receptor type-1 [K04675; EC 2.7.11.30]
- SMAD1 (103595264): mothers against decapentaplegic homolog 1 isoform X1 [K04676]
- 103595356: signal transducer and activator of transcription 3 [K04692]
- MCHR2 (103597130): melanin-concentrating hormone receptor 2 [K05054]
- LEPR (103591506): leptin receptor [K05062]
- EPOR (103591359): erythropoietin receptor [K05079]
- GHR (103585669): growth hormone receptor isoform X1 [K05080]
- PRLR (103601688): prolactin receptor isoform X1 [K05081]
- 103583883: thrombopoietin receptor [K05082]
- MPL (103598283): thrombopoietin receptor isoform X1 [K05082]
- IGF1R (103595208): insulin-like growth factor 1 receptor isoform X1 [K05087; EC 2.7.10.1]
- CCK (103589337): cholecystokinin [K05226]
- PMCH (103601521): pro-melanin-concentrating hormone [K05229]
- SST (103596412): somatostatin [K05237]
- OXT (103588830): oxytocin-neurophysin 1 [K05243]
- HCRT (103595348): hypocretin (orexin) neuropeptide [K05246]
- 103593034: follitropin subunit beta [K05250]
- FSHB (103598449): follitropin subunit beta [K05250]
- TSHB (103589326): thyrotropin subunit beta [K05251]
- GNRH2 (103588840): gonadotropin-releasing hormone [K05252]
- GNRH1 (103602534): gonadotropin-releasing hormone [K05252]
- TRH (103582813): thyrotropin-releasing hormone [K05253]
- GHRL (103604682): ghrelin [K05254]
- CRH (103592873): corticoliberin [K05256]
- UCN2 (103584918): urocortin 2/3 [K05257]
- UCN3 (103602897): urocortin 2/3 [K05257]
- GIP (103587446): gastric inhibitory polypeptide [K05258]
- GCG (103599207): glucagon [K05259]
- GHRH (103592638): growth hormone-releasing hormone [K05260]
- PTH (103599495): parathyroid hormone [K05261]
- 103583138: vasoactive intestinal peptide [K05264]
- VIP (103601278): vasoactive intestinal peptide [K05264]
- MLN (103597694): motilin [K05265]
- MLNR (103588284): motilin receptor [K05266]
- LEP (103609173): leptin [K05424]
- EPO (103596935): erythropoietin isoform X1 [K05437]
- GH1 (103595645): somatotropin [K05438]
- PRL (103609539): prolactin [K05439]
- IGF1 (103601524): insulin-like growth factor I isoform X1 [K05459]
- SRC (103592660): proto-oncogene tyrosine-protein kinase Src isoform X1 [K05704; EC 2.7.10.2]
- DRD5 (103589482): D(1B) dopamine receptor [K05840]
- PLCB3 (103586228): 1-phosphatidylinositol 4,5-bisphosphate phosphodiesterase beta-3 [K05858; EC 3.1.4.11]
- 103588545: 1-phosphatidylinositol 4,5-bisphosphate phosphodiesterase beta-2-like [K05858; EC 3.1.4.11]
- 103591300: 1-phosphatidylinositol 4,5-bisphosphate phosphodiesterase beta-2 isoform X1 [K05858; EC 3.1.4.11]
- PLCB1 (103596484): LOW QUALITY PROTEIN: 1-phosphatidylinositol 4,5-bisphosphate phosphodiesterase beta-1 [K05858; EC 3.1.4.11]
- PLCB4 (103606378): 1-phosphatidylinositol 4,5-bisphosphate phosphodiesterase beta-4 [K05858; EC 3.1.4.11]
- ITGAV (103604851): integrin alpha-V [K06487]
- 103606818: integrin alpha-V-like [K06487]
- ITGB3 (103603628): integrin beta-3 [K06493]
- THPO (103593913): thrombopoietin isoform X1 [K06854]
- IRS2 (103597238): insulin receptor substrate 2 [K07187]
- ADIPOQ (103598680): adiponectin [K07296]
- ADIPOR2 (103590236): adiponectin receptor protein 2 [K07297]
- ADIPOR1 (103599616): adiponectin receptor protein 1 [K07297]
- STK11 (103586718): serine/threonine-protein kinase STK11 [K07298; EC 2.7.11.1]
- GNB3 (103586407): guanine nucleotide-binding protein G(I)/G(S)/G(T) subunit beta-3 isoform X1 [K07825]
- 103595451: Rap guanine nucleotide exchange factor 3 [K08014]
- IAPP (103601700): islet amyloid polypeptide [K08039]
- ADCY1 (103599611): adenylate cyclase type 1 [K08041; EC 4.6.1.1]
- ADCY2 (103597918): adenylate cyclase type 2 [K08042; EC 4.6.1.1]
- ADCY3 (103588815): adenylate cyclase type 3 [K08043; EC 4.6.1.1]
- ADCY4 (103590144): adenylate cyclase type 4 isoform X1 [K08044; EC 4.6.1.1]
- ADCY5 (103588664): adenylate cyclase type 5 [K08045; EC 4.6.1.1]
- ADCY6 (103588863): adenylate cyclase type 6 [K08046; EC 4.6.1.1]
- 103583204: adenylate cyclase type 7-like [K08047; EC 4.6.1.1]
- ADCY7 (103594947): adenylate cyclase type 7 [K08047; EC 4.6.1.1]
- ADCY8 (103591872): adenylate cyclase type 8 [K08048; EC 4.6.1.1]
- ADCY9 (103591384): adenylate cyclase type 9 [K08049; EC 4.6.1.1]
- SLC16A10 (103602509): MFS transporter, MCT family, solute carrier family 16 (monocarboxylic acid transporters), member 10 [K08187]
- SLC16A2 (103602796): MFS transporter, MCT family, solute carrier family 16 (monocarboxylic acid transporters), member 2 [K08231]
- THRB (103607337): thyroid hormone receptor beta [K08362]
- RAMP2 (103589848): receptor activity-modifying protein 2 [K08448]
- 103583707: receptor activity-modifying protein 3 [K08449]
- RAMP3 (103589746): receptor activity-modifying protein 3 [K08449]
- CGA (103593408): glycoprotein hormones alpha chain [K08522]
- ESR2 (103585324): estrogen receptor beta [K08551]
- APPL1 (103597398): DCC-interacting protein 13-alpha [K08733]
- SLCO1C1 (103598375): solute carrier organic anion transporter family, member 1C [K08747]
- AGT (103605394): angiotensinogen isoform X1 [K09821]
- STAT5A (103595355): signal transducer and activator of transcription 5A [K11223]
- 103595352: LOW QUALITY PROTEIN: signal transducer and activator of transcription 5B-like [K11224]
- GUCY2C (103595655): heat-stable enterotoxin receptor [K12320; EC 4.6.1.2]
- NPR1 (103586379): atrial natriuretic peptide receptor 1 [K12323; EC 4.6.1.2]
- NPR2 (103594561): atrial natriuretic peptide receptor 2 isoform X1 [K12324; EC 4.6.1.2]
- NPR3 (103600163): atrial natriuretic peptide clearance receptor [K12325]
- CALCA (103592321): calcitonin [K12332]
- 103592322: calcitonin [K12332]
- NPPA (103605175): natriuretic peptide A [K12334]
- NPPB (103605327): natriuretic peptide B [K12335]
- NPPC (103607062): natriuretic peptide C [K12336]
- NOS1 (103593457): nitric oxide synthase, brain [K13240; EC 1.14.13.39]
- BMPR1B (103589384): bone morphogenetic protein receptor type-1B isoform X1 [K13578; EC 2.7.11.30]
- GAST (103589171): gastrin [K13768]
- IGF2 (103595283): insulin-like growth factor II [K13769]
- 103585930: solute carrier family 40 member 1-like [K14685]
- SLC40A1 (103609062): solute carrier family 40 member 1 [K14685]
- HEPH (103583856): hephaestin isoform X1 [K14735; EC 1.16.3.1]
- HEPHL1 (103590269): hephaestin-like protein 1 [K14735; EC 1.16.3.1]
- PDYN (103593246): proenkephalin-B [K15840]
- IRS1 (103586161): insulin receptor substrate 1 [K16172]
- SMAD5 (103598517): mothers against decapentaplegic homolog 5 isoform X1 [K16790]
- SMAD9 (103600951): mothers against decapentaplegic homolog 9 isoform X1 [K16791]
- IRS4 (103603730): insulin receptor substrate 4 [K17446]
- DIO2 (103603451): LOW QUALITY PROTEIN: type II iodothyronine deiodinase [K17904; EC 1.21.99.4]
- PRKG2 (103596579): cGMP-dependent protein kinase 2 [K19477; EC 2.7.11.12]
- PTHLH (103607508): parathyroid hormone-related hormone [K22608]
- HAMP (103596688): hepcidin [K23106]
- UCN (103600389): urocortin [K23142]
- GUCA2B (103599033): guanylate cyclase activator 2 [K25556]
- GUCA2A (103599036): guanylate cyclase activator 2 [K25556]
